Fatty acid biosynthesis in Oceanospirillum multiglobuliferum

Class: Lipid metabolism. Proteins placed by automatic annotation (unreviewed entries).

Member: enoyl-[acyl-carrier-protein] reductase (NADH) (EC 1.3.1.9). Genes: BTE48_15400 (A0A1V4T226)
  a 2,3-saturated acyl-[ACP] + NAD(+) = a (2E)-enoyl-[ACP] + NADH + H(+) [RHEA:10240]
Member: enoyl-[acyl-carrier-protein] reductase (NADH) (EC 1.3.1.9); trans-2-enoyl-CoA reductase (NAD(+)) (EC 1.3.1.44). Genes: fabV (BTE48_13000, A0A1T4RQR1)
  a 2,3-saturated acyl-[ACP] + NAD(+) = a (2E)-enoyl-[ACP] + NADH + H(+) [RHEA:10240]
  a 2,3-saturated acyl-CoA + NAD(+) = a (2E)-enoyl-CoA + NADH + H(+) [RHEA:18177]
Member: 3-hydroxyacyl-[acyl-carrier-protein] dehydratase (EC 4.2.1.59); trans-2-decenoyl-[acyl-carrier-protein] isomerase (EC 5.3.3.14). Genes: fabA (BTE48_03275, A0A1T4QNW1)
  a (3R)-hydroxyacyl-[ACP] = a (2E)-enoyl-[ACP] + H2O [RHEA:13097]
  (3R)-hydroxydecanoyl-[ACP] = (2E)-decenoyl-[ACP] + H2O [RHEA:41860]
  (2E)-decenoyl-[ACP] = (3Z)-decenoyl-[ACP] [RHEA:23568]
Member: 3-oxoacyl-[acyl-carrier-protein] reductase (EC 1.1.1.100). Genes: fabG (BTE48_10020, A0A1T4R3K1)
  a (3R)-hydroxyacyl-[ACP] + NADP(+) = a 3-oxoacyl-[ACP] + NADPH + H(+) [RHEA:17397]
Member: beta-ketoacyl-[acyl-carrier-protein] synthase I (EC 2.3.1.41). Genes: BTE48_03280 (A0A1T4QQB1)
  a fatty acyl-[ACP] + malonyl-[ACP] + H(+) = a 3-oxoacyl-[ACP] + holo-[ACP] + CO2 [RHEA:22836]
  (3Z)-decenoyl-[ACP] + malonyl-[ACP] + H(+) = 3-oxo-(5Z)-dodecenoyl-[ACP] + holo-[ACP] + CO2 [RHEA:54940]
Member: beta-ketoacyl-[acyl-carrier-protein] synthase I (EC 2.3.1.41); beta-ketoacyl-[acyl-carrier-protein] synthase II (EC 2.3.1.179). Genes: BTE48_10010 (A0A1T4R4H2)
  a fatty acyl-[ACP] + malonyl-[ACP] + H(+) = a 3-oxoacyl-[ACP] + holo-[ACP] + CO2 [RHEA:22836]
  (9Z)-hexadecenoyl-[ACP] + malonyl-[ACP] + H(+) = 3-oxo-(11Z)-octadecenoyl-[ACP] + holo-[ACP] + CO2 [RHEA:55040]
Other members. Genes: BTE48_11580 (A0A1T4KVV1), acpP (BTE48_10015, A0A1T4R4H7)
